# LDLR
Organism: Callithrix jacchus

Ligands in cell-cell communication lists:
APOA1 (Apolipoprotein A-I): listed by ConnectomeDB2025; inferred from the human pair; PMID 16150825
APOB: listed by ConnectomeDB2025; inferred from the human pair; PMID 11327878, 12031600
APOC3: listed by ConnectomeDB2025; inferred from the human pair; PMID 27400128
APOE: listed by ConnectomeDB2025; inferred from the human pair; PMID 12036962
ASGR1: listed by ConnectomeDB2025; inferred from the human pair; PMID 34508778
ENSCJAG00000063647: listed by ConnectomeDB2025; inferred from the human pair; PMID 11986215
F8: listed by ConnectomeDB2025; inferred from the human pair; PMID 15840700
LRPAP1: listed by ConnectomeDB2025; inferred from the human pair; PMID 7822276